A KEGG organism pathway
Organism: Pezoporus occidentalis (night parrot) (Eukaryotes > Animals > Birds > Psittaciformes)
The steps and any description are KEGG's general ones. This genome's genes are matched to them by orthology.
Only part of this genome's gene assignments is listed here.

Reaction sequence 1 (genes listed for only part of it):
1) sn-Glycerol 3-phosphate => 1-Acyl-sn-glycerol 3-phosphate. Reaction R00851.
2) 1-Acyl-sn-glycerol 3-phosphate => Phosphatidate. Phosphatidate + CoA <=> 1-Acyl-sn-glycerol 3-phosphate + Acyl-CoA (R02241, EC 2.3.1.51). Catalysed by lysocardiolipin and lysophospholipid acyltransferase: LCLAT1 (134157169); lysophosphatidic acid acyltransferase / lysophosphatidylinositol acyltransferase: AGPAT3 (134155403), AGPAT4 (134175663); lysophosphatidiate acyltransferase: AGPAT5 (134167499).
3) Phosphatidate => 1,2-Diacyl-sn-glycerol. Phosphatidate + H2O <=> 1,2-Diacyl-sn-glycerol + Orthophosphate (R02239, EC 3.1.3.4). Catalysed by phospholipid phosphatase: PLPP1 (134156344), PLPP3 (134165916), PLPP2 (134166918); phosphatidate phosphatase LPIN: LPIN3 (134159320), LPIN1 (134162260), LPIN2 (134171021); diacylglycerol diphosphate phosphatase / phosphatidate phosphatase: PLPP5 (134164873), PLPP4 (134172283).
4) 1,2-Diacyl-sn-glycerol => Triacylglycerol. Triacylglycerol + CoA <=> 1,2-Diacyl-sn-glycerol + Acyl-CoA (R02251, EC 2.3.1.20). Catalysed by diacylglycerol O-acyltransferase 2: DGAT2 (134174310), 134174748.

Reaction sequence 2 (genes listed for only part of it):
1) Triacylglycerol => 1,2-Diacyl-sn-glycerol. Triacylglycerol + H2O <=> 1,2-Diacyl-sn-glycerol + Fatty acid (R02250, EC 3.1.1.3). Catalysed by bile salt-stimulated lipase: CEL (134175312); patatin-like phospholipase domain-containing protein 2: PNPLA2 (134163905); endothelial lipase: LIPG (134160081).
2) 1,2-Diacyl-sn-glycerol => 1-Acylglycerol. 1,2-Diacyl-sn-glycerol + H2O <=> 1-Acylglycerol + Fatty acid (R02687, EC 3.1.1.3). Catalysed by bile salt-stimulated lipase: CEL; patatin-like phospholipase domain-containing protein 2: PNPLA2; endothelial lipase: LIPG.
3) 1-Acylglycerol => Glycerol. Reaction R01351.

Further reactions:
  Glycerol => sn-Glycerol 3-phosphate. ATP + Glycerol <=> ADP + sn-Glycerol 3-phosphate (R00847, EC 2.7.1.30). Catalysed by glycerol kinase: GK (134158307).
  1-Acylglycerol => 1,2-Diacyl-sn-glycerol. Acyl-CoA + 1-Acylglycerol <=> CoA + 1,2-Diacyl-sn-glycerol (R03755, EC 2.3.1.22). Catalysed by 2-acylglycerol O-acyltransferase 2: MOGAT2 (134174349); 2-acylglycerol O-acyltransferase 1: MOGAT1 (134174187); DGAT1/2-independent enzyme synthesizing storage lipids: TMEM68 (134171294).
  1,2-Diacyl-sn-glycerol => Phosphatidate. ATP + 1,2-Diacyl-sn-glycerol <=> ADP + Phosphatidate (R02240, EC 2.7.1.107). Catalysed by diacylglycerol kinase (ATP): DGKQ (134156438), DGKB (134156781), DGKD (134157484), 134159797, DGKE (134160548), DGKI (134162550), DGKK (134167300), DGKZ (134172591), DGKH (134173119).
  Digalactosyl-diacylglycerol => 1,2-Diacyl-3-beta-D-galactosyl-sn-glycerol. Digalactosyl-diacylglycerol + H2O <=> 1,2-Diacyl-3-beta-D-galactosyl-sn-glycerol + D-Galactose (R04470, EC 3.2.1.22). Catalysed by alpha-galactosidase: GLA (134175032).
  1-Acylglycerol => 1,2-Diacyl-sn-glycerol. 2,3-Dehydroacyl-CoA + 1-Acylglycerol <=> CoA + 1,2-Diacyl-sn-glycerol (R03756, EC 2.3.1.22). Catalysed by 2-acylglycerol O-acyltransferase 2: MOGAT2; 2-acylglycerol O-acyltransferase 1: MOGAT1; DGAT1/2-independent enzyme synthesizing storage lipids: TMEM68.
  Glycerone => Glycerone phosphate. ATP + Glycerone <=> ADP + Glycerone phosphate (R01011, EC 2.7.1.29). Catalysed by triose/dihydroxyacetone kinase / FAD-AMP lyase (cyclizing): TKFC (134173285).
  D-Glyceraldehyde <=> D-Glycerate. D-Glyceraldehyde + NAD+ + H2O <=> D-Glycerate + NADH + H+ (R01752, EC 1.2.1.3). Catalysed by aldehyde dehydrogenase family 9 member A1: ALDH9A1 (134155265).
  Glycerol <=> D-Glyceraldehyde. Glycerol + NADP+ <=> D-Glyceraldehyde + NADPH + H+ (R01041, EC 1.1.1.2). Catalysed by alcohol dehydrogenase (NADP+): AKR1A1 (134165817).

Name of this pathway: Glycerolipid metabolism - Pezoporus occidentalis (night parrot)
KEGG pathway pocc00561
Class: Metabolism > Lipid metabolism
